Arginine and proline metabolism - Trachypithecus francoisi (Francois's langur)
KEGG pathway tfn00330
Organism: Trachypithecus francoisi (Francois's langur) (Eukaryotes > Animals > Mammals > Primates)
The steps and any description are KEGG's general ones. This genome's genes are matched to them by orthology.
Class: Metabolism > Amino acid metabolism

Proline metabolism (module M00972, complete in this genome)
1. L-Ornithine <=> L-Glutamate 5-semialdehyde. L-Ornithine + 2-Oxoglutarate <=> L-Glutamate 5-semialdehyde + L-Glutamate (R00667, EC 2.6.1.13). Catalysed by ornithine--oxo-acid transaminase: OAT (117065269).
2. L-Glutamate 5-semialdehyde <=> (S)-1-Pyrroline-5-carboxylate. L-Glutamate 5-semialdehyde <=> (S)-1-Pyrroline-5-carboxylate + H2O (R03314). Non-enzymatic.
3. (S)-1-Pyrroline-5-carboxylate <=> L-Proline. L-Proline + NAD+ <=> (S)-1-Pyrroline-5-carboxylate + NADH + H+ (R01248, EC 1.5.1.2). Catalysed by pyrroline-5-carboxylate reductase: PYCR1 (117066357), PYCR2 (117074182), PYCR3 (117078838). Alternatively: L-Proline + NADP+ <=> (S)-1-Pyrroline-5-carboxylate + NADPH + H+ (R01251, EC 1.5.1.2). Catalysed by pyrroline-5-carboxylate reductase: PYCR1, PYCR2, PYCR3.
4. L-Proline => (S)-1-Pyrroline-5-carboxylate. L-Proline + Quinone <=> (S)-1-Pyrroline-5-carboxylate + Hydroquinone (R01253, EC 1.5.5.2). Catalysed by proline dehydrogenase: 117093539, 117096010.

Creatine pathway (module M00047, complete in this genome)
1. L-Arginine <=> Guanidinoacetate. L-Arginine + Glycine <=> L-Ornithine + Guanidinoacetate (R00565, EC 2.1.4.1). Catalysed by glycine amidinotransferase: GATM (117070721).
2. Guanidinoacetate => Creatine. S-Adenosyl-L-methionine + Guanidinoacetate <=> S-Adenosyl-L-homocysteine + Creatine (R01883, EC 2.1.1.2). Catalysed by guanidinoacetate N-methyltransferase: GAMT (117076662).
3. Creatine => Phosphocreatine. ATP + Creatine <=> ADP + Phosphocreatine (R01881, EC 2.7.3.2). Catalysed by creatine kinase: 117064743, CKMT2 (117064964), 117070763, CKB (117071321); creatine kinase M-type: CKM (117091394).
4. Phosphocreatine => Creatinine. Phosphocreatine <=> Creatinine + Orthophosphate (R07420). Non-enzymatic.

Proline biosynthesis, glutamate => proline (module M00015, complete in this genome)
1. L-Glutamate => L-Glutamyl 5-phosphate. ATP + L-Glutamate <=> ADP + L-Glutamyl 5-phosphate (R00239, EC 2.7.2.11). Catalysed by delta-1-pyrroline-5-carboxylate synthetase: ALDH18A1 (117069484).
2. L-Glutamyl 5-phosphate => L-Glutamate 5-semialdehyde. L-Glutamate 5-semialdehyde + Orthophosphate + NADP+ <=> L-Glutamyl 5-phosphate + NADPH + H+ (R03313, EC 1.2.1.41). Catalysed by delta-1-pyrroline-5-carboxylate synthetase: ALDH18A1.
3. L-Glutamate 5-semialdehyde <=> (S)-1-Pyrroline-5-carboxylate. L-Glutamate 5-semialdehyde <=> (S)-1-Pyrroline-5-carboxylate + H2O (R03314). Non-enzymatic.
4. (S)-1-Pyrroline-5-carboxylate <=> L-Proline. Reaction R01251 (PYCR1, PYCR2, PYCR3), as in step 3 of module M00972.

Polyamine biosynthesis, arginine => ornithine => putrescine (module M00134, complete in this genome)
1. L-Arginine => L-Ornithine. L-Arginine + H2O <=> L-Ornithine + Urea (R00551, EC 3.5.3.1). Catalysed by arginase: ARG2 (117069435), ARG1 (117097530).
2. L-Ornithine => Putrescine. L-Ornithine <=> Putrescine + CO2 (R00670, EC 4.1.1.17). Catalysed by ornithine decarboxylase: ODC1 (117062730), 117099719.

GABA biosynthesis, eukaryotes, putrescine => GABA (module M00135, complete in this genome)
1. Putrescine => N-Acetylputrescine. Reaction R01156. No gene is listed for this step.
2. N-Acetylputrescine => N4-Acetylaminobutanal. N-Acetylputrescine + H2O + Oxygen <=> N4-Acetylaminobutanal + Ammonia + Hydrogen peroxide (R04025, EC 1.4.3.4). Catalysed by monoamine oxidase: MAOA (117077302), MAOB (117077522).
3. N4-Acetylaminobutanal => 4-Acetamidobutanoate. N4-Acetylaminobutanal + NAD+ + H2O <=> 4-Acetamidobutanoate + NADH + H+ (R05050, EC 1.2.1.3). Catalysed by aldehyde dehydrogenase (NAD+): ALDH3A2 (117070760), ALDH2 (117089390), ALDH16A1 (117091571), ALDH1B1 (117098960); aldehyde dehydrogenase family 9 member A1: ALDH9A1 (117074300); aldehyde dehydrogenase family 7 member A1: ALDH7A1 (117065947), 117083919.
4. 4-Acetamidobutanoate => 4-Aminobutanoate. Reaction R01987. No gene is listed for this step.

Polyamine biosynthesis, arginine => agmatine => putrescine => spermidine (module M00133, partly present)
1. L-Arginine => Agmatine. L-Arginine <=> Agmatine + CO2 (R00566, EC 4.1.1.19). Catalysed by arginine decarboxylase: AZIN2 (117092923).
2. Agmatine => Putrescine. Reaction R01157. No gene is listed for this step.
3. New starting compound: S-Adenosyl-L-methionine => S-Adenosylmethioninamine. S-Adenosyl-L-methionine + H+ <=> S-Adenosylmethioninamine + CO2 (R00178, EC 4.1.1.50). Catalysed by S-adenosylmethionine decarboxylase: AMD1 (117097208).
4. S-Adenosylmethioninamine + Putrescine => Spermidine. S-Adenosylmethioninamine + Putrescine <=> 5'-Methylthioadenosine + Spermidine (R01920, EC 2.5.1.16). Catalysed by spermidine synthase: SRM (117093327).

Further reactions
- L-Glutamate 5-semialdehyde => L-Glutamate. L-Glutamate 5-semialdehyde + NADP+ + H2O <=> L-Glutamate + NADPH + H+ (R13148, EC 1.2.1.88). Catalysed by 1-pyrroline-5-carboxylate dehydrogenase: ALDH4A1 (117093225).
- L-Arginine => N(omega)-Hydroxyarginine. L-Arginine + Oxygen + NADPH + H+ <=> N(omega)-Hydroxyarginine + NADP+ + H2O (R00558, EC 1.14.13.39). Catalysed by nitric-oxide synthase, brain: NOS1 (117089332); nitric-oxide synthase, inducible: NOS2 (117067605); nitric-oxide synthase, endothelial: NOS3 (117072600).
- N(omega)-Hydroxyarginine => Nitric oxide. NADPH + 2 N(omega)-Hydroxyarginine + 2 Oxygen + H+ <=> NADP+ + 2 Nitric oxide + 2 L-Citrulline + 2 H2O (R00111, EC 1.14.13.39). Catalysed by nitric-oxide synthase, brain: NOS1; nitric-oxide synthase, inducible: NOS2; nitric-oxide synthase, endothelial: NOS3.
- 4-Guanidinobutanoate <=> 4-Aminobutanoate. 4-Guanidinobutanoate + H2O <=> 4-Aminobutanoate + Urea (R01990, EC 3.5.3.7). Catalysed by taurocyamine/4-guanidinobutanoate/3-guanidinopropanoate hydrolase: AGMAT (117093251).
- 4-Aminobutanoate => 4-Guanidinobutanoate. L-Arginine + 4-Aminobutanoate <=> L-Ornithine + 4-Guanidinobutanoate (R01989, EC 2.1.4.1). Catalysed by glycine amidinotransferase: GATM.
- 4-Aminobutanoate <=> Homocarnosine. ATP + L-Histidine + 4-Aminobutanoate <=> ADP + Orthophosphate + Homocarnosine (R01991, EC 6.3.2.11). Catalysed by carnosine synthase: CARNS1 (117080245).
- 4-Aminobutanoate => Homocarnosine. Homocarnosine + H2O <=> 4-Aminobutanoate + L-Histidine (R01992, EC 3.4.13.18, 3.4.13.20). Catalysed by beta-Ala-His dipeptidase: CNDP1 (117062418); cytosolic nonspecific dipeptidase: CNDP2 (117062392).
- Putrescine => 4-Aminobutyraldehyde. Putrescine + Oxygen + H2O <=> 4-Aminobutyraldehyde + Ammonia + Hydrogen peroxide (R01151, EC 1.4.3.22). Catalysed by diamine oxidase: AOC1 (117072053).
- 4-Aminobutyraldehyde => 4-Aminobutanoate. 4-Aminobutyraldehyde + NADP+ + H2O <=> 4-Aminobutanoate + NADPH + H+ (R01986, EC 1.2.1.3). Catalysed by aldehyde dehydrogenase (NAD+): ALDH3A2, ALDH2, ALDH16A1, ALDH1B1; aldehyde dehydrogenase family 9 member A1: ALDH9A1; aldehyde dehydrogenase family 7 member A1: ALDH7A1, 117083919.
- 4-Aminobutyraldehyde => 4-Aminobutanoate. 4-Aminobutyraldehyde + NAD+ + H2O <=> 4-Aminobutanoate + NADH + H+ (R02549, EC 1.2.1.3). Catalysed by aldehyde dehydrogenase (NAD+): ALDH3A2, ALDH2, ALDH16A1, ALDH1B1; aldehyde dehydrogenase family 9 member A1: ALDH9A1; aldehyde dehydrogenase family 7 member A1: ALDH7A1, 117083919.
- Putrescine => N-Acetylputrescine. Acetyl-CoA + Putrescine <=> CoA + N-Acetylputrescine (R01154, EC 2.3.1.57). Catalysed by diamine N-acetyltransferase: SAT2 (117067771), SAT1 (117074216).
- S-Adenosylmethioninamine + Spermidine => Spermine. S-Adenosylmethioninamine + Spermidine <=> 5'-Methylthioadenosine + Spermine (R02869, EC 2.5.1.22). Catalysed by spermine synthase: SMS (117077430).
- Spermine => Spermidine. Spermine + Oxygen + H2O <=> Spermidine + 3-Aminopropanal + Hydrogen peroxide (R09076, EC 1.5.3.16). Catalysed by spermine oxidase: SMOX (117068506).
- L-Glutamate 5-semialdehyde => L-Glutamate. L-Glutamate 5-semialdehyde + NAD+ + H2O <=> L-Glutamate + NADH + H+ (R00245, EC 1.2.1.88). Catalysed by 1-pyrroline-5-carboxylate dehydrogenase: ALDH4A1.
- (S)-1-Pyrroline-5-carboxylate => L-Glutamate. (S)-1-Pyrroline-5-carboxylate + NAD+ + 2 H2O <=> L-Glutamate + NADH + H+ (R00707, EC 1.2.1.88). Catalysed by 1-pyrroline-5-carboxylate dehydrogenase: ALDH4A1.
- L-Proline => Hydroxyproline. L-Proline + 2-Oxoglutarate + Oxygen <=> Hydroxyproline + Succinate + CO2 (R01252, EC 1.14.11.2). Catalysed by prolyl 4-hydroxylase: P4HA2 (117065900), P4HA3 (117079783), P4HA1 (117082686).
- Hydroxyproline => L-1-Pyrroline-3-hydroxy-5-carboxylate. Hydroxyproline + Quinone <=> L-1-Pyrroline-3-hydroxy-5-carboxylate + Hydroquinone (R03295, EC 1.5.5.3). Catalysed by hydroxyproline dehydrogenase: 117092378.
- L-1-Pyrroline-3-hydroxy-5-carboxylate => Hydroxyproline. Hydroxyproline + NAD+ <=> L-1-Pyrroline-3-hydroxy-5-carboxylate + NADH + H+ (R03291, EC 1.5.1.2). Catalysed by pyrroline-5-carboxylate reductase: PYCR1, PYCR2, PYCR3.
- L-1-Pyrroline-3-hydroxy-5-carboxylate => Hydroxyproline. Hydroxyproline + NADP+ <=> L-1-Pyrroline-3-hydroxy-5-carboxylate + NADPH + H+ (R03293, EC 1.5.1.2). Catalysed by pyrroline-5-carboxylate reductase: PYCR1, PYCR2, PYCR3.
- L-4-Hydroxyglutamate semialdehyde => L-erythro-4-Hydroxyglutamate. L-erythro-4-Hydroxyglutamate + NADH + H+ <=> L-4-Hydroxyglutamate semialdehyde + NAD+ + H2O (R05051, EC 1.2.1.88). Catalysed by 1-pyrroline-5-carboxylate dehydrogenase: ALDH4A1.
- L-erythro-4-Hydroxyglutamate => (4R)-4-Hydroxy-2-oxoglutarate. L-erythro-4-Hydroxyglutamate + 2-Oxoglutarate <=> (4R)-4-Hydroxy-2-oxoglutarate + L-Glutamate (R05052, EC 2.6.1.1). Catalysed by aspartate aminotransferase, cytoplasmic: GOT1 (117068718), GOT1L1 (117092261); aspartate aminotransferase, mitochondrial: 117062085, GOT2 (117087885).
- (4R)-4-Hydroxy-2-oxoglutarate => Glyoxylate + Pyruvate. (4R)-4-Hydroxy-2-oxoglutarate <=> Pyruvate + Glyoxylate (R00471, EC 4.1.3.16). Catalysed by 4-hydroxy-2-oxoglutarate aldolase: HOGA1 (117068959).
- L-1-Pyrroline-3-hydroxy-5-carboxylate => L-erythro-4-Hydroxyglutamate. L-1-Pyrroline-3-hydroxy-5-carboxylate + NAD+ + 2 H2O <=> L-erythro-4-Hydroxyglutamate + NADH + H+ (R04444, EC 1.2.1.88). Catalysed by 1-pyrroline-5-carboxylate dehydrogenase: ALDH4A1.
- L-1-Pyrroline-3-hydroxy-5-carboxylate => L-erythro-4-Hydroxyglutamate. L-1-Pyrroline-3-hydroxy-5-carboxylate + NADP+ + 2 H2O <=> L-erythro-4-Hydroxyglutamate + NADPH + H+ (R04445, EC 1.2.1.88). Catalysed by 1-pyrroline-5-carboxylate dehydrogenase: ALDH4A1.
- D-Proline => 1-Pyrroline-2-carboxylate. D-Proline + Oxygen <=> 1-Pyrroline-2-carboxylate + Hydrogen peroxide (R02894, EC 1.4.3.3). Catalysed by D-amino-acid oxidase: DAO (117089449).
- Peptide => L-Proline. Peptide + H2O <=> L-Proline + Peptide (R00135, EC 3.4.11.5). Catalysed by cytosol aminopeptidase: LAP3 (117085192).
- trans-3-Hydroxy-L-proline => 1-Pyrroline-2-carboxylate. trans-3-Hydroxy-L-proline <=> 1-Pyrroline-2-carboxylate + H2O (R04374, EC 4.2.1.77). Catalysed by trans-L-3-hydroxyproline dehydratase: L3HYPDH (117069548).

Modules complete in this genome
- Polyamine biosynthesis, arginine => ornithine => putrescine (M00134)
- GABA biosynthesis, eukaryotes, putrescine => GABA (M00135)
- Creatine pathway (M00047)
- Proline biosynthesis, glutamate => proline (M00015)
- Proline degradation, proline => glutamate (M00970)
- Proline metabolism (M00972)
